# Protein homeostasis > ubiquitin-proteasome system > membrane-associated protein degradation > ER-associated protein degradation (ERAD) > delivery to proteasome > ubiquitin shuttling factor (DSK2)

Organism: Vanilla planifolia
Source: MapMan bin assignment (PLAZA 5.0)

Genes assigned to this bin (2):
- HPP92_002452
- HPP92_022691

Identifier: 19.2.4.2.4.3
Parent bin: Protein homeostasis > ubiquitin-proteasome system > membrane-associated protein degradation > ER-associated protein degradation (ERAD) > delivery to proteasome
